A KEGG organism pathway
Organism: Dipodomys merriami (Merriam's kangaroo rat) (Eukaryotes > Animals > Mammals > Rodents)
Genes are placed on KEGG's reference pathway by orthology. The organism may not use every step.
Only part of this genome's gene assignments is listed here.

Interactions and regulation (reference wiring, genes placed by orthology):
- Key: -> activation, -| inhibition, => induced expression, =| repressed expression, --- binding, -+- dissociation, ..> indirect effect, -/- lost interaction, ... state change.
- Triiodothyronine -> the complex of Itgb3 + Itgav
- the complex of Itgb3 + Itgav -> Plcb2 group (Plcb2, Plcb1, Plcb4, Plcd4, Plcd3, Plcd1, Plce1, Plcg1, Plcz1, 138806839 [PLCB], 138824260 [PLCB], 138836079 [PLCE]); Hras group (Hras, Kras, Nras, 138818570 [HRAS]) (indirect effect)
- Hras group -> 138824822 [RAF1]
- 138824822 [RAF1] -> Map2k1 (phosphorylation)
- Map2k1 -> Mapk1/138841723 [ERK] (phosphorylation)
- Mapk1/138841723 [ERK] -> Stat1; Tp53; Esr1; Thrb (phosphorylation)
- Mapk1/138841723 [ERK] -> Atp1a4 group (Atp1a4, Atp1a2, Atp1a1, Atp1b2, Atp1b3, Atp1b4, 138811232 [ATP1A], 138813256 [ATP1A], 138818182 [ATP1B], 138819688 [ATP1B])
- Plcb2 group -> D-myo-Inositol 1,4,5-trisphosphate; Diacylglycerol
- Diacylglycerol -> Prkca/Prkcb/Prkcg
- Prkca/Prkcb/Prkcg -> Mapk1/138841723 [ERK] (indirect effect)
- Prkca/Prkcb/Prkcg -> Slc9a1 (phosphorylation)
- 3',5'-Cyclic AMP -> Prkaca/Prkacb
- Prkaca/Prkacb -> Map2k1
- the complex of Ncor1 + Sin3a + Hdac1/Hdac2/Hdac3 --- the complex of Thrb + Rxra/Rxrb/Rxrg
- Triiodothyronine --- Thrb
- Thyroxine -> the complex of Itgb3 + Itgav
- Calcium cation -> Prkca/Prkcb/Prkcg
- the complex of Kat2b/Kat2a + Ncoa1/Ncoa2/Ncoa3 + Ep300/138814578 [EP300] --- the complex of Thrb + Rxra/Rxrb/Rxrg
- the complex of Med13l group (Med13l, Med13, Med14, Med16, Med17, Med24, Med27, Med30, 138837712 [MED13]) + Med1 + Med13l group --- the complex of Thrb + Rxra/Rxrb/Rxrg
- Triiodothyronine -> the complex of Itgb3 + Itgav
- the complex of Itgb3 + Itgav -> Src
- Src -> Pik3ca group (Pik3ca, Pik3cb, Pik3cd, Pik3r3, Pik3r2, Pik3r1, 138827160 [PIK3CA_B_D]) (phosphorylation)
- Pik3ca group -> Atp1a4 group (indirect effect)
- Pik3ca group -> Phosphatidylinositol-3,4,5-trisphosphate
- Pik3ca group => Rcan2; Hif1a (indirect effect)
- Phosphatidylinositol-3,4,5-trisphosphate -> Akt3/138811222 [AKT]
- Akt3/138811222 [AKT] -> Mdm2; 138814047 [TBC1D4]; Pfkfb2 (phosphorylation)
- Akt3/138811222 [AKT] -| Gsk3b; Foxo1/138817895 [FOXO1]; Casp9/138814823 [CASP9] (phosphorylation)
- Gsk3b -| Ctnnb1 (phosphorylation)
- Mdm2 -| Tp53
- Hif1a => 138803449 [SLC2A1]/138823673 [SLC2A1]; Pfkp/Pfkl/Pfkm
- Rheb -> Mtor
- Thrb => Ccnd1; Gata4; Rcan1; Hif1a; Myc; Myh6/138829220 [MYH6_7]; 138840927 [ATP2A]; Pln; Wnt4; Ctnnb1
- Thrb -> Pik3ca group
- 138814630 [PDPK1] -> Akt3/138811222 [AKT]

Genes:
- Wnt4 (138838332): wingless-type MMTV integration site family, member 4 [K00408]
- Pfkp (138805669): 6-phosphofructokinase 1 [K00850; EC 2.7.1.11]
- Pfkl (138832580): 6-phosphofructokinase 1 [K00850; EC 2.7.1.11]
- Pfkm (138840106): 6-phosphofructokinase 1 [K00850; EC 2.7.1.11]
- Pik3ca (138806468): phosphatidylinositol-4,5-bisphosphate 3-kinase catalytic subunit alpha/beta/delta [K00922; EC 2.7.1.153]
- Pik3cb (138816015): phosphatidylinositol-4,5-bisphosphate 3-kinase catalytic subunit alpha/beta/delta [K00922; EC 2.7.1.153]
- 138827160: phosphatidylinositol-4,5-bisphosphate 3-kinase catalytic subunit alpha/beta/delta [K00922; EC 2.7.1.153]
- Pik3cd (138838149): phosphatidylinositol-4,5-bisphosphate 3-kinase catalytic subunit alpha/beta/delta [K00922; EC 2.7.1.153]
- Plcg1 (138805170): phosphatidylinositol phospholipase C, gamma-1 [K01116; EC 3.1.4.11]
- 138811232: sodium/potassium-transporting ATPase subunit alpha [K01539; EC 7.2.2.13]
- Atp1a4 (138812240): sodium/potassium-transporting ATPase subunit alpha [K01539; EC 7.2.2.13]
- Atp1a2 (138812241): sodium/potassium-transporting ATPase subunit alpha [K01539; EC 7.2.2.13]
- 138813256: sodium/potassium-transporting ATPase subunit alpha [K01539; EC 7.2.2.13]
- Atp1a1 (138816580): sodium/potassium-transporting ATPase subunit alpha [K01539; EC 7.2.2.13]
- Atp1b2 (138813223): sodium/potassium-transporting ATPase subunit beta [K01540]
- Atp1b3 (138816037): sodium/potassium-transporting ATPase subunit beta [K01540]
- 138818182: sodium/potassium-transporting ATPase subunit beta [K01540]
- 138819688: sodium/potassium-transporting ATPase subunit beta [K01540]
- Atp1b4 (138839376): sodium/potassium-transporting ATPase subunit beta [K01540]
- 138838423: type I iodothyronine deiodinase-like [K01562; EC 1.21.99.4]
- Ctnnb1 (138823960): catenin beta 1 [K02105]
- Notch1 (138822308): Notch 1 [K02599]
- Pik3r3 (138803392): phosphoinositide-3-kinase regulatory subunit alpha/beta/delta [K02649]
- Pik3r2 (138817677): phosphoinositide-3-kinase regulatory subunit alpha/beta/delta [K02649]
- Pik3r1 (138832963): phosphoinositide-3-kinase regulatory subunit alpha/beta/delta [K02649]
- Prkca (138807392): classical protein kinase C alpha type [K02677; EC 2.7.11.13]
- Hras (138813003): GTPase HRas [K02833]
- 138818570: GTPase HRas [K02833]
- Gsk3b (138832329): glycogen synthase kinase 3 beta [K03083; EC 2.7.11.26]
- Prkaca (138813751): protein kinase A [K04345; EC 2.7.11.11]
- Prkacb (138817048): protein kinase A [K04345; EC 2.7.11.11]
- 138824822: RAF proto-oncogene serine/threonine-protein kinase isoform X1 [K04366; EC 2.7.11.1]
- Map2k1 (138808865): mitogen-activated protein kinase kinase 1 [K04368; EC 2.7.12.2]
- Mapk1 (138808266): mitogen-activated protein kinase 1 [K04371; EC 2.7.11.24]
- 138841723: mitogen-activated protein kinase 3 [K04371; EC 2.7.11.24]
- Myc (138806005): Myc proto-oncogene protein [K04377]
- 138814823: caspase 9 [K04399; EC 3.4.22.62]
- Casp9 (138838413): caspase 9 [K04399; EC 3.4.22.62]
- Tp53 (138813222): (RefSeq) cellular tumor antigen p53 [K04451]
- 138811222: RAC-beta serine/threonine-protein kinase [K04456; EC 2.7.11.1]
- Akt3 (138841229): RAC-gamma serine/threonine-protein kinase isoform X1 [K04456; EC 2.7.11.1]
- Ep300 (138811785): histone acetyltransferase p300 [K04498; EC 2.3.1.48]
- 138814578: histone lysine acetyltransferase CREBBP [K04498; EC 2.3.1.48]
- Ccnd1 (138818680): G1/S-specific cyclin-D1 [K04503]
- Ncor1 (138830837): nuclear receptor co-repressor 1 [K04650]
- Bmp4 (138834580): (RefSeq) bone morphogenetic protein 4 isoform X1 [K04662]
- Actg1 (138833242): actin beta/gamma 1 [K05692]
- Actb (138834776): actin beta/gamma 1 [K05692]
- Src (138816965): tyrosine-protein kinase Src [K05704; EC 2.7.10.2]
- Slc9a1 (138838244): (RefSeq) sodium/hydrogen exchanger 1 [K05742]
- Pln (138822554): (RefSeq) cardiac phospholamban [K05852]
- 138840927: sarcoplasmic/endoplasmic reticulum calcium ATPase 2 [K05853; EC 7.2.2.10]
- Plcd4 (138823631): phosphatidylinositol phospholipase C, delta [K05857; EC 3.1.4.11]
- Plcd3 (138830941): phosphatidylinositol phospholipase C, delta [K05857; EC 3.1.4.11]
- Plcd1 (138841643): phosphatidylinositol phospholipase C, delta [K05857; EC 3.1.4.11]
- 138806839: phosphatidylinositol phospholipase C, beta [K05858; EC 3.1.4.11]
- Plcb2 (138816201): phosphatidylinositol phospholipase C, beta [K05858; EC 3.1.4.11]
- Plcb1 (138816730): phosphatidylinositol phospholipase C, beta [K05858; EC 3.1.4.11]
- Plcb4 (138816731): phosphatidylinositol phospholipase C, beta [K05858; EC 3.1.4.11]
- 138824260: phosphatidylinositol phospholipase C, beta [K05858; EC 3.1.4.11]
- Plce1 (138826145): phosphatidylinositol phospholipase C, epsilon [K05860; EC 3.1.4.11]
- 138836079: phosphatidylinositol phospholipase C, epsilon [K05860; EC 3.1.4.11]
- Plcz1 (138820123): phosphatidylinositol phospholipase C, zeta [K05861; EC 3.1.4.11]
- Kat2b (138824670): histone acetyltransferase [K06062; EC 2.3.1.48]
- Kat2a (138830996): histone acetyltransferase [K06062; EC 2.3.1.48]
- Hdac1 (138818026): histone deacetylase 1/2 [K06067; EC 3.5.1.98]
- Hdac2 (138828676): histone deacetylase 1/2 [K06067; EC 3.5.1.98]
- 138814630: 3-phosphoinositide-dependent protein kinase 1 isoform X1 [K06276; EC 2.7.11.1]
- Itgav (138825119): integrin alpha V [K06487]
- Itgb3 (138830854): integrin beta 3 [K06493]
- Mdm2 (138804123): E3 ubiquitin-protein ligase Mdm2 [K06643; EC 2.3.2.27]
- Foxo1 (138814081): forkhead box protein O1 [K07201]
- 138817895: forkhead box protein O1 [K07201]
- Mtor (138838169): serine/threonine-protein kinase mTOR [K07203; EC 2.7.11.1]
- Rheb (138809954): Ras homolog enriched in brain [K07208]
- 138803449: solute carrier family 2, facilitated glucose transporter member 1 [K07299]
- 138823673: solute carrier family 2, facilitated glucose transporter member 1 [K07299]
- Dio3 (138810555): thyroxine 5-deiodinase [K07754; EC 1.21.99.3]
- Kras (138820008): GTPase KRas [K07827]
- Nras (138816569): GTPase NRas [K07828]
- Slc16a10 (138819246): (RefSeq) monocarboxylate transporter 10 isoform X1 [K08187]
- Slc16a2 (138840237): (RefSeq) monocarboxylate transporter 8 [K08231]
- Hif1a (138833827): hypoxia-inducible factor 1 alpha [K08268]
- Thrb (138824681): thyroid hormone receptor beta [K08362]
- Rxra (138822271): retinoid X receptor alpha [K08524]
- Rxrb (138828175): retinoid X receptor beta [K08525]
- Rxrg (138835703): retinoid X receptor gamma [K08526]
- Esr1 (138819411): estrogen receptor alpha [K08550]
- 138820132: solute carrier organic anion transporter family member 1C1-like [K08747]
- Ncoa1 (138829091): nuclear receptor coactivator 1 [K09101; EC 2.3.1.48]
- Gata4 (138823423): GATA-binding protein 4 [K09183]
- Stat1 (138809208): signal transducer and activator of transcription 1 [K11220]
- Ncoa2 (138805784): nuclear receptor coactivator 2 [K11255]
- Ncoa3 (138805251): nuclear receptor coactivator 3 [K11256; EC 2.3.1.48]
- Hdac3 (138837445): histone deacetylase 3 [K11404; EC 3.5.1.98]
- Sin3a (138841895): paired amphipathic helix protein Sin3a [K11644]
- Med17 (138804951): mediator of RNA polymerase II transcription subunit 17 [K15133]
- Med30 (138805957): mediator of RNA polymerase II transcription subunit 30 [K15143]
- Med1 (138831064): mediator of RNA polymerase II transcription subunit 1 [K15144]
- Med14 (138840403): mediator of RNA polymerase II transcription subunit 14 [K15156]
- Med16 (138817487): mediator of RNA polymerase II transcription subunit 16 [K15159]
- Med13l (138826350): mediator of RNA polymerase II transcription subunit 13 [K15164]
- Med13 (138830613): mediator of RNA polymerase II transcription subunit 13 [K15164]
- 138837712: mediator of RNA polymerase II transcription subunit 13 [K15164]
- Med24 (138831052): mediator of RNA polymerase II transcription subunit 24 [K15167]
- Med27 (138822235): mediator of RNA polymerase II transcription subunit 27 [K15170]
- Myh6 (138829188): myosin heavy chain 6/7 [K17751]
- 138829220: myosin heavy chain 6/7 [K17751]
- Rcan1 (138832514): calcipressin-1 [K17901]
- 138814047: TBC1 domain family member 4-like isoform X1 [K17902]
- Rcan2 (138828009): calcipressin-2 [K17903]
- Dio2 (138831466): type II thyroxine 5'-deiodinase [K17904; EC 1.21.99.4]
- Pfkfb2 (138841103): 6-phosphofructo-2-kinase / fructose-2,6-biphosphatase 2 [K19029; EC 2.7.1.105, 3.1.3.46]
- Prkcb (138815053): classical protein kinase C beta type [K19662; EC 2.7.11.13]
- Prkcg (138812658): classical protein kinase C gamma type [K19663; EC 2.7.11.13]
- Notch2 (138817146): Notch 2 [K20994]
- Notch4 (138828197): Notch 4 [K20996]

The pathway described above: Thyroid hormone signaling pathway - Dipodomys merriami (Merriam's kangaroo rat)
KEGG pathway dmer04919
Class: Organismal Systems > Endocrine system
